Spermidine biosynthesis in Thermodesulfobacterium geofontis OPF15

Class: Amine and polyamine biosynthesis. Proteins placed by automatic annotation (unreviewed entries).

Sub-pathway: spermidine from putrescine
Step 1 of 1: spermidine synthase (EC 2.5.1.16). Genes: speE (TOPB45_0231, F8C2W6), speE (TOPB45_0740, F8C574)
  S-adenosyl 3-(methylsulfanyl)propylamine + putrescine = S-methyl-5'-thioadenosine + spermidine + H(+) [RHEA:12721]
